A KEGG organism pathway
Organism: Kinneretia aquatilis (Prokaryotes > Bacteria > Betaproteobacteria > Roseateles)
Genes are placed on KEGG's reference pathway by orthology. The organism may not use every step.

[Reaction sequence 1]
1. D-Glucose 1-phosphate => dTDP-glucose. dTTP + D-Glucose 1-phosphate <=> Diphosphate + dTDP-glucose (R02328, EC 2.7.7.24). Catalysed by glucose-1-phosphate thymidylyltransferase: rfbA (K9V56_016070).
2. dTDP-glucose => dTDP-4-oxo-6-deoxy-D-glucose. dTDP-glucose <=> dTDP-4-oxo-6-deoxy-D-glucose + H2O (R06513, EC 4.2.1.46). Catalysed by dTDP-glucose 4,6-dehydratase: rfbB (K9V56_016060).
3. dTDP-4-oxo-6-deoxy-D-glucose <=> dTDP-4-dehydro-beta-L-rhamnose (R06514, EC 5.1.3.13). Catalysed by dTDP-4-dehydrorhamnose 3,5-epimerase: rfbC (K9V56_016075).
4. dTDP-4-dehydro-beta-L-rhamnose => dTDP-L-rhamnose. dTDP-L-rhamnose + NADP+ <=> dTDP-4-dehydro-beta-L-rhamnose + NADPH + H+ (R02777, EC 1.1.1.133). Catalysed by dTDP-4-dehydrorhamnose reductase: rfbD (K9V56_016065).

[Further reactions]
- dTDP-6-deoxy-beta-L-talose <=> dTDP-L-rhamnose (R10279, EC 5.1.3.25). Catalysed by dTDP-L-rhamnose 4-epimerase: K9V56_013840.

[Compounds on the reference map, across all species]
D-Glucose 1-phosphate; dTDP-4-dehydro-beta-L-rhamnose; dTDP-glucose; dTDP-6-deoxy-beta-L-talose; dTDP-L-rhamnose; dTDP-4-amino-4,6-dideoxy-D-glucose; dTDP-D-glucuronate; dTDP-3,4-dioxo-2,6-dideoxy-D-glucose; dTDP-D-fucose; dTDP-4-dimethylamino-4,6-dideoxy-5-C-methyl-D-allose; dTDP-4-oxo-5-C-methyl-L-rhamnose; dTDP-4-amino-4,6-dideoxy-5-C-methyl-D-allose; dTDP-4-oxo-6-deoxy-D-glucose; dTDP-3-oxo-6-deoxy-D-glucose; dTDP-3-oxo-4,6-dideoxy-D-glucose; dTDP-3-amino-3,4,6-trideoxy-D-glucose; dTDP-D-desosamine; dTDP-6-deoxy-D-allose; dTDP-3-methyl-4-oxo-2,6-dideoxy-L-allose; dTDP-L-mycarose; Maltol; dTDP-L-megosamine; dTDP-L-olivose; dTDP-L-oleandrose; dTDP-4-oxo-2,6-dideoxy-D-glucose; dTDP-3-amino-3,6-dideoxy-D-glucose; dTDP-4-oxo-6-deoxy-D-allose; dTDP-4-oxo-2,6-dideoxy-L-mannose; dTDP-4-oxo-2,6-dideoxy-D-allose; dTDP-D-mycaminose; dTDP-3-amino-2,3,6-trideoxy-4-keto-D-glucose; dTDP-5-dimethyl-L-lyxose; dTDP-3-oxo-2,6-dideoxy-D-glucose; dTDP-2,6-dideoxy-D-kanosamine; dTDP-D-angolosamine; dTDP-4-oxo-2,3,6-trideoxy-D-glucose; dTDP-4-amino-2,3,4,6-tetradeoxy-D-glucose; dTDP-D-forosamine; dTDP-3-methyl-4-oxo-2,6-dideoxy-D-glucose; dTDP-3-amino-3,6-dideoxy-alpha-D-galactopyranose; dTDP-3-dimethylamino-3,6-dideoxy-alpha-D-galactopyranose; dTDP-3-dehydro-6-deoxy-alpha-D-galactopyranose; dTDP-3-acetamido-3,6-dideoxy-alpha-D-galactopyranose; dTDP-alpha-D-fucofuranose; dTDP-3-O-methyl-4-oxo-2,6-dideoxy-L-mannose; dTDP-3-N,N-dimethylamino-2,3,6-trideoxy-4-keto-D-glucose; dTDP-3-N,N-dimethylamino-4-oxo-2,3,6-trideoxy-L-allose; dTDP-4-hydroxyamino-4,6-dideoxy-alpha-D-glucose; dTDP-4-deoxy-4-thio-alpha-D-digitoxose; dTDP-3-O-methyl-beta-L-rhamnose; dTDP-4-oxo-alpha-D-xylose; dTDP-4-oxo-2-deoxy-alpha-D-pentos-2-ene; dTDP-4-oxo-2-deoxy-beta-L-xylose; dTDP-4-amino-2,4-dideoxy-beta-L-xylose; dTDP-4-methylamino-2,4-dideoxy-beta-L-xylose; dTDP-4-ethylamino-3-O-methyl-2,4-dideoxy-L-threo-pentopyranose; dTDP-3-methyl-4-oxo-alpha-D-ribopyranose; dTDP-madurosamine

This pathway is Polyketide sugar unit biosynthesis - Kinneretia aquatilis.
KEGG pathway paqa00523
Class: Metabolism > Metabolism of terpenoids and polyketides

[Modules complete in this genome]
- dTDP-L-Rha biosynthesis, Glc-1P => dTDP-L-Rha (M00793)

[Related pathways]
- Novobiocin biosynthesis; Amino sugar and nucleotide sugar metabolism; Streptomycin biosynthesis
